Organism: Lodderomyces elongisporus NRRL YB-4239. Proteins placed by automatic annotation (unreviewed entries).

Member: purine-nucleoside phosphorylase (EC 2.4.2.1). Genes: LELG_02009 (A5DXC2)
  a purine D-ribonucleoside + phosphate = a purine nucleobase + alpha-D-ribose 1-phosphate [RHEA:19805]

Pathway: purine nucleoside salvage (purine metabolism) in Lodderomyces elongisporus NRRL YB-4239.
